Organism: Homo sapiens

Components:
1. PDHA2 (Pyruvate dehydrogenase E1 component subunit alpha, testis-specific form, mitochondrial, UniProt P29803)
2. PATE1 (Prostate and testis expressed protein 1, UniProt Q8WXA2)

hu.MAP: huMAP3_12045.1
Evidence: machine learning method evidence used in automatic assertion (ECO:0008004)

Complex: Predicted complex PATE1-PDHA2
Complex Portal accession: CPX-13699